Lysine metabolism in Lewinella agarilytica DSM 24740
Subsystem of EMBL GEMs Lewinella agarilytica DSM 24740, a genome-scale metabolic model of Lewinella agarilytica DSM 24740. It holds 16 reactions and 8 genes.
The model file names no subsystems; reactions are grouped by the subsystem or pathway that their identifiers have in BiGG, VMH, KEGG or MetaCyc, so a group may be only a fragment of its pathway.

- L-Lysine + O2 -> CO2 + H+ + H2O + 5-Aminopentanamide in the cytosol. Lysine oxygenase (EC 1.13.12.2), no gene assigned.
- H2O + 5-Aminopentanamide -> 5-Aminopentanoate + Ammonia in the cytosol. APENTAMAH (EC 3.5.1.30), encoded by WP_090165387.1.
- 2-Oxoglutarate + 5-Aminopentanoate <-> L-Glutamate + 5-Oxopentanoate in the cytosol. 5-aminopentanoate:2-oxoglutarate aminotransferase (EC 2.6.1.48), no gene assigned.
- L-Glutamate + 2 Oxoadipate <-> 2-Oxoglutarate + L 2 Aminoadipate in the cytosol. 2 aminoadipate transaminase (EC 2.6.1.39), no gene assigned.
- 2-Oxoglutarate + D-Lysine <-> D-Glutamate + 6-Amino-2-oxohexanoate in the cytosol. D Lysine2 oxoglutarate aminotransferase, no gene assigned.
- 6-Amino-2-oxohexanoate <-> H2O + Delta1-Piperideine-2-carboxylate in the cytosol. PPD2CSPp spontaneous cyclization reaction, no gene assigned.
- H+ + NADPH + Delta1-Piperideine-2-carboxylate -> NADP+ + L-Pipecolate in the cytosol. L PipecolateNADP 2 oxidoreductase (EC 1.5.1.21), no gene assigned.
- O2 + L-Pipecolate -> H+ + Hydrogen peroxide + 2,3,4,5-Tetrahydropyridine-2-carboxylate in the cytosol. L Pipecolateoxygen 1 6 oxidoreductase (EC 1.5.3.7), no gene assigned.
- H+ + H2O + 2,3,4,5-Tetrahydropyridine-2-carboxylate <-> L 2 Aminoadipate 6 semialdehyde in the cytosol. AAPSAS (EC 1.2.1.31, 1.4.1.18), no gene assigned.
- H2O + NAD+ + L 2 Aminoadipate 6 semialdehyde -> 2 H+ + NADH + L 2 Aminoadipate in the cytosol. L-aminoadipate-semialdehyde dehydrogenase (NADH) (EC 1.2.1.31), encoded by WP_090165031.1.
- H2O + NAD+ + 5-Oxopentanoate -> 2 H+ + NADH + Glutarate in the cytosol. Glutarate-semialdehyde:NAD+ oxidoreductase (EC 1.2.1.20), encoded by WP_090165765.1 or WP_090170930.1.
- ATP + CoA + Glutarate -> ADP + Phosphate + Glutaryl-CoA in the cytosol. Glutaryl-CoA synthetase (EC 6.2.1.6), encoded by WP_090166621.1.
- FAD + H+ + Glutaryl-CoA -> Crotonoyl-CoA + CO2 + FADH2 in the cytosol. Glutaryl-CoA dehydrogenase (citosol) (EC 1.3.99.7), encoded by WP_090171470.1.
- L-Lysine <-> D-Lysine in the cytosol. Lysine racemase (EC 5.1.1.9), no gene assigned.
- H+ + 2 Oxoadipate + Lipoamide -> CO2 + S-Glutaryldihydrolipoamide in the cytosol. 2 Oxoadipatelipoamde 2 oxidoreductase decarboxylating and acceptor succinylating (EC 1.2.4.2), encoded by WP_090168052.1.
- CoA + S-Glutaryldihydrolipoamide -> Dihydrolipoamide + Glutaryl-CoA in the cytosol. Glutaryl CoAdihydrolipoamide S succinyltransferase (EC 2.3.1.61), encoded by WP_090171534.1.